Organism: Rattus norvegicus (translated from human by orthology)
Evidence: text mining, prediction, high-throughput screens or automatic expansion of pathway diagrams; not curated as such by hand

Text-mined or predicted regulation:
- E2f4 regulates transcription of [this gene product] [HTRIdb, PAZAR, DoRothEA confidence D; PMID 17531812, 21247883]
- Tal1 regulates transcription of [this gene product] [PAZAR, DoRothEA confidence D; PMID 21795385]
- Transcription factors without a cited paper, each regulates transcription of [this gene product]: A0A8I5ZMQ8 [ARACNe-GTEx, PAZAR, DoRothEA confidence D]; Adnp [ARACNe-GTEx, ReMap, DoRothEA confidence C]; Egr1 [JASPAR, PAZAR, DoRothEA confidence C]; Ets1, Fos, Foxa1, Gata3, Hnf4a [PAZAR, DoRothEA confidence D]; Nrf1 [ENCODE-proximal]

Target: Zmym4
Identifier: A0A8I5YBQ0